# Other types of O-glycan biosynthesis - Bos taurus (cow)
KEGG pathway bta00514
Organism: Bos taurus (cow) (Eukaryotes > Animals > Mammals > Artiodactyla)
Projected from a reference pathway through KEGG orthologs, so not all of it need apply to this organism.
Class: Metabolism > Glycan biosynthesis and metabolism

O-linked glycosylation is the attachment of monosaccharides to the hydroxyl groups of amino acids, mostly serine and threonine, and is found in eukaryotes, archaea and bacteria. O-glycans exhibit diverse types of modifications where the innermost monosaccharide is N-acetylgalactosamine (map00512), mannose in mammals (map00515), and others (this map) including N-acetylglucosamine, fucose, glucose, galactose, mannose in yeast and arabinose in plants.

Reactions:
* UDP-alpha-D-galactose + Procollagen 5-hydroxy-L-lysine <=> UDP + 5-(D-Galactosyloxy)-L-lysine-procollagen (R03380, EC 2.4.1.50). Catalysed by collagen beta-1,O-galactosyltransferase: COLGALT1 (513167), COLGALT2 (789150); lysyl hydroxylase/galactosyltransferase/glucosyltransferase: PLOD3 (514996).
* UDP-glucose + 5-(D-Galactosyloxy)-L-lysine-procollagen <=> UDP + 1,2-D-Glucosyl-5-D-(galactosyloxy)-L-lysine-procollagen (R04491, EC 2.4.1.66). Catalysed by lysyl hydroxylase/galactosyltransferase/glucosyltransferase: PLOD3.
* UDP-N-acetyl-D-galactosamine + [Protein]-L-serine <=> UDP + Tn antigen (R05907, EC 2.4.1.41). Catalysed by polypeptide N-acetylgalactosaminyltransferase: GALNT4 (100125265), GALNT1 (282241), GALNT5 (504711), GALNT9 (504951), GALNT17 (505622), GALNT6 (506903), GALNT12 (508488), GALNT7 (524529), GALNT16 (526331), GALNT13 (532545), GALNT11 (534904), GALNT3 (535458), GALNT14 (540500), GALNT8 (540652), GALNT18 (614203), GALNTL6 (615819), GALNT2 (616218), GALNTL5 (617031), GALNT15 (618078), GALNT10 (787200).
* UDP-D-galactose + Tn antigen <=> UDP + Thomsen-Friedenreich antigen (R05908, EC 2.4.1.122). Catalysed by glycoprotein-N-acetylgalactosamine 3-beta-galactosyltransferase: C1GALT1 (539417); C1GALT1-specific chaperone 1: 523130, C1GALT1C1 (531644).
* Dolichyl phosphate D-mannose + [Protein]-L-serine <=> Dolichyl phosphate + G13027 (R07620, EC 2.4.1.109). Catalysed by dolichyl-phosphate-mannose-protein mannosyltransferase: POMT2 (537054), POMT1 (617609).
* UDP-D-xylose + G13051 <=> UDP + G03532 (R09290, EC 2.4.2.42). Catalysed by UDP-D-xylose:beta-D-glucoside alpha-1,3-D-xylosyltransferase: GXYLT2 (507299), GXYLT1 (617596).
* GDP-L-fucose + [Protein]-L-serine <=> GDP + G13052 (R09295, EC 2.4.1.221). Catalysed by peptide-O-fucosyltransferase: POFUT1 (360194), POFUT2 (404083).
* UDP-N-acetyl-D-glucosamine + G13052 <=> UDP + G13053 (R09296, EC 2.4.1.222). Catalysed by fringe: MFNG (505267), LFNG (516209), RFNG (532242).
* CMP-N-acetylneuraminate + G13054 <=> CMP + G05914 (R09297, EC 2.4.3.6). Catalysed by N-acetyllactosaminide alpha-2,3-sialyltransferase (sialyltransferase 6): ST3GAL3 (444859).
* CMP-N-acetylneuraminate + G13054 <=> CMP + G10982 (R09298, EC 2.4.3.1). Catalysed by beta-galactoside alpha-2,6-sialyltransferase (sialyltransferase 1): ST6GAL1 (282073); beta-galactoside alpha-2,6-sialyltransferase (sialyltransferase 2): ST6GAL2 (493992).
* UDP-D-galactose + G13053 <=> UDP + G13054 (R09299, EC 2.4.1.-). Catalysed by beta-1,4-galactosyltransferase 1: B4GALT1 (281781); beta-1,4-galactosyltransferase 2: B4GALT2 (100125390); beta-1,4-galactosyltransferase 3: B4GALT3 (515771).
* UDP-N-acetyl-D-glucosamine + [Protein]-L-serine <=> UDP + G12573 (R09304, EC 2.4.1.255). Catalysed by protein O-GlcNAc transferase: OGT (532053); EGF domain-specific O-GlcNAc transferase: EOGT (508782).
* UDP-D-glucose + [Protein]-L-serine <=> UDP + G13051 (R09315, EC 2.4.1.376). Catalysed by EGF-domain serine glucosyl/xylosyltransferase: POGLUT1 (511862).
* UDP-D-glucose + G13052 <=> UDP + G10981 (R09316, EC 2.4.1.-). Catalysed by UDP-glucose:O-linked fucose beta-1,3-glucosyltransferase: B3GLCT (132346750).
* UDP-D-xylose + G03532 <=> UDP + G10913 (R12637, EC 2.4.2.62). Catalysed by xylosyl alpha-1,3-xylosyltransferase: XXYLT1 (533703).

Other genes on the map:
* POFUT3 (360195): alpha-(1,3)-fucosyltransferase 10 [K09669; EC 2.4.1.221]
* POFUT4 (539329): alpha-(1,3)-fucosyltransferase 11 [K11257; EC 2.4.1.221]

References:
* Kizuka Y and Oka S. Regulated expression and neural functions of human natural killer-1 (HNK-1) carbohydrate. Cell Mol Life Sci 69:4135-47 (2012) doi:10.1007/s00018-012-1036-z
* Lommel M and Strahl S. Protein O-mannosylation: conserved from bacteria to humans. Glycobiology 19:816-28 (2009) doi:10.1093/glycob/cwp066
